Organism: Natrinema limicola JCM 13563. Proteins placed by automatic annotation (unreviewed entries).

Member: 7-carboxy-7-deazaguanine synthase (EC 4.3.99.3). Genes: queE (C476_03102, M0CQ48)
  6-carboxy-5,6,7,8-tetrahydropterin + H(+) = 7-carboxy-7-carbaguanine + NH4(+) [RHEA:27974]
Member: 7-cyano-7-deazaguanine synthase (EC 6.3.4.20). Genes: queC (C476_03097, M0CU37)
  7-carboxy-7-carbaguanine + NH4(+) + 2 ATP = 7-cyano-7-carbaguanine + 2 AMP + 2 diphosphate + 2 H(+) [RHEA:27982]

Pathway: 7-cyano-7-deazaguanine biosynthesis (purine metabolism) in Natrinema limicola JCM 13563.
